MapMan bin: Protein homeostasis > proteolysis > protease inhibitor activities
Species: Salvia bowleyana
Database: MapMan bin assignment (PLAZA 5.0)
Identifier: 19.4.6
Parent bin: Protein homeostasis > proteolysis
Child terms with annotated genes: Protein homeostasis > proteolysis > protease inhibitor activities > Serpin protease inhibitor (1); Protein homeostasis > proteolysis > protease inhibitor activities > Kunitz protease inhibitor (4); Protein homeostasis > proteolysis > protease inhibitor activities > PR6 protease inhibitor (13); Protein homeostasis > proteolysis > protease inhibitor activities > Cystatin protease inhibitor (12)

Protein homeostasis > proteolysis > protease inhibitor activities > Serpin protease inhibitor (1):
- SalBow7G1568

Protein homeostasis > proteolysis > protease inhibitor activities > Kunitz protease inhibitor (4):
SalBow3G2587 SalBow5G1184 SalBow5G3210 SalBow5G3406

Protein homeostasis > proteolysis > protease inhibitor activities > PR6 protease inhibitor (13):
SalBow6G5398, SalBow6G4960, SalBow6G2951, SalBow6G3858, SalBow6G7125, SalBow6G4720, SalBow6G3365, SalBow6G1766, SalBow6G5036, SalBow6G5314, SalBow6G2779, SalBow6G6111, SalBow6G7260

Protein homeostasis > proteolysis > protease inhibitor activities > Cystatin protease inhibitor (12):
SalBow3G1944 SalBow1G4624 SalBow4G2682 SalBow8G3278 SalBow6G5122 SalBow3G0944 SalBow3G3775 SalBow2G2613 SalBow6G4410 SalBow8G0429 SalBow1G7707 SalBow8G0930
